One subsystem of Hypericibacter-adhaerens (paromita98/RECONSTRUCTION-OF-GENOME-SCALE-METABOLIC-MODEL), a genome-scale metabolic model of Hypericibacter adhaerens: 14 reactions and 2 genes.

- ATP + 2'-Deoxy-5-hydroxymethylcytidine-5'-diphosphate ⇌ ADP + 2'-Deoxy-5-hydroxymethylcytidine-5'-triphosphate in the cytosol. ATP:2'-deoxy-5-hydroxymethylcytidine-5'-diphosphate phosphotransferase (EC 2.7.4.6), encoded by NZ_CP042582_1_3481555_3481136. KEGG R00139; MetaNetX MNXR106405.
- ATP + UDP ⇌ ADP + UTP in the cytosol. ATP:UDP phosphotransferase (EC 2.7.4.6), encoded by NZ_CP042582_1_3481555_3481136. KEGG R00156; MetaNetX MNXR101935.
- ATP + GDP ⇌ ADP + GTP in the cytosol. ATP:GDP phosphotransferase (EC 2.7.4.6), encoded by NZ_CP042582_1_3481555_3481136. KEGG R00330; MetaNetX MNXR96119.
- ATP + NDP ⇌ ADP + NTP in the cytosol. ATP:nucleoside-diphosphate phosphotransferase (EC 2.7.4.6), encoded by NZ_CP042582_1_3481555_3481136. KEGG R00331; MetaNetX MNXR106478.
- H+ + ATP + CMP → ADP + CDP in the cytosol. ATP:CMP phosphotransferase (EC 2.7.4.22, 2.7.4.14, 2.7.4.5), encoded by NZ_CP042582_1_2586316_2585612. KEGG R00512; MetaNetX MNXR97047.
- ATP + CDP ⇌ ADP + CTP in the cytosol. ATP:CDP phosphotransferase (EC 2.7.4.6), encoded by NZ_CP042582_1_3481555_3481136. KEGG R00570; MetaNetX MNXR101936.
- ATP + IDP ⇌ ADP + ITP in the cytosol. ATP:IDP phosphotransferase (EC 2.7.4.6), encoded by NZ_CP042582_1_3481555_3481136. KEGG R00722; MetaNetX MNXR101941.
- ATP + dADP ⇌ ADP + dATP in the cytosol. ATP:dADP phosphotransferase (EC 2.7.4.6), encoded by NZ_CP042582_1_3481555_3481136. KEGG R01137; MetaNetX MNXR101940.
- H+ + ATP + dCMP ⇌ ADP + dCDP in the cytosol. ATP:dCMP phosphotransferase (EC 2.7.4.22, 2.7.4.14, 2.7.4.5), encoded by NZ_CP042582_1_2586316_2585612. KEGG R01665; MetaNetX MNXR97053.
- ATP + dCDP ⇌ ADP + dCTP in the cytosol. ATP:dCDP phosphotransferase (EC 2.7.4.6), encoded by NZ_CP042582_1_3481555_3481136. KEGG R02326; MetaNetX MNXR101939.
- ATP + dGDP ⇌ ADP + dGTP in the cytosol. ATP:dGDP phosphotransferase (EC 2.7.4.6), encoded by NZ_CP042582_1_3481555_3481136. KEGG R01857; MetaNetX MNXR96118.
- ATP + dTDP ⇌ ADP + TTP in the cytosol. ATP:dTDP phosphotransferase (EC 2.7.4.6), encoded by NZ_CP042582_1_3481555_3481136. KEGG R02093; MetaNetX MNXR101937.
- ATP + dUDP ⇌ ADP + dUTP in the cytosol. ATP:dUDP phosphotransferase (EC 2.7.4.6), encoded by NZ_CP042582_1_3481555_3481136. KEGG R02331; MetaNetX MNXR101938.
- ATP + dIDP ⇌ ADP + dITP in the cytosol. ATP:dIDP phosphotransferase (EC 2.7.4.6), encoded by NZ_CP042582_1_3481555_3481136. KEGG R03530; MetaNetX MNXR101934.

Subsystem: CMP phosphorylation